B6SHR9
Organism: Zea mays

Receptors in cell-cell communication lists:
1. A0A1D6I8A8: listed by PlantPhoneDB; from orthologs
2. A0A3L6E456: listed by PlantPhoneDB; from orthologs